Propanoate metabolism - Novosphingobium ginsenosidimutans
KEGG pathway ngf00640
Organism: Novosphingobium ginsenosidimutans (Prokaryotes > Bacteria > Alphaproteobacteria > Novosphingobium)
Genes are placed on KEGG's reference pathway by orthology. The organism may not use every step.
Class: Metabolism > Carbohydrate metabolism

[Propanoyl-CoA metabolism, propanoyl-CoA => succinyl-CoA (module M00741, complete in this genome)]
1) Propanoyl-CoA => (S)-Methylmalonyl-CoA. ATP + Propanoyl-CoA + HCO3- <=> ADP + Orthophosphate + (S)-Methylmalonyl-CoA (R01859, EC 6.4.1.3). Catalysed by propionyl-CoA carboxylase alpha subunit: FRF71_11435; propionyl-CoA carboxylase beta subunit: FRF71_11405.
2) (S)-Methylmalonyl-CoA <=> (R)-Methylmalonyl-CoA. (R)-Methylmalonyl-CoA <=> (S)-Methylmalonyl-CoA (R02765, EC 5.1.99.1). Catalysed by methylmalonyl-CoA/ethylmalonyl-CoA epimerase: mce (FRF71_11415).
3) (R)-Methylmalonyl-CoA <=> Succinyl-CoA (R00833, EC 5.4.99.2). Catalysed by methylmalonyl-CoA mutase: scpA (FRF71_11430).

[Further reactions]
* Propenoyl-CoA <=> 3-Hydroxypropionyl-CoA. 3-Hydroxypropionyl-CoA <=> Propenoyl-CoA + H2O (R03045, EC 4.2.1.17). Catalysed by enoyl-CoA hydratase: FRF71_02005.
* 3-Oxopropanoate => Acetyl-CoA. 3-Oxopropanoate + CoA + NAD+ <=> Acetyl-CoA + CO2 + NADH + H+ (R00705, EC 1.2.1.18, 1.2.1.27). Catalysed by malonate-semialdehyde dehydrogenase (acetylating) / methylmalonate-semialdehyde dehydrogenase: FRF71_01985.
* 3-Oxopropanoate => Acetyl-CoA. 3-Oxopropanoate + CoA + NADP+ <=> Acetyl-CoA + CO2 + NADPH + H+ (R00706, EC 1.2.1.18). Catalysed by malonate-semialdehyde dehydrogenase (acetylating) / methylmalonate-semialdehyde dehydrogenase: FRF71_01985.
* (Z)-But-2-ene-1,2,3-tricarboxylate <=> (2S,3R)-3-Hydroxybutane-1,2,3-tricarboxylate. (2S,3R)-3-Hydroxybutane-1,2,3-tricarboxylate <=> (Z)-But-2-ene-1,2,3-tricarboxylate + H2O (R04425, EC 4.2.1.99). Catalysed by aconitate hydratase A / 2-methylisocitrate dehydratase: acnA (FRF71_04355).
* (2S,3R)-3-Hydroxybutane-1,2,3-tricarboxylate <=> Succinate. (2S,3R)-3-Hydroxybutane-1,2,3-tricarboxylate <=> Pyruvate + Succinate (R00409, EC 4.1.3.30). Catalysed by isocitrate/methylisocitrate lyase: FRF71_12000.
* Propanoyl-CoA <=> Propionyladenylate. Propionyladenylate + CoA <=> AMP + Propanoyl-CoA (R00926, EC 6.2.1.1). Catalysed by acetyl-CoA synthetase: acs (FRF71_03475).
* Propionyladenylate <=> Propanoate. ATP + Propanoate <=> Diphosphate + Propionyladenylate (R01354, EC 6.2.1.1). Catalysed by acetyl-CoA synthetase: acs.
* Thiamin diphosphate + 2-Oxobutanoate => 2-(alpha-Hydroxypropyl)thiamine diphosphate. 2-Oxobutanoate + Thiamin diphosphate <=> 2-(alpha-Hydroxypropyl)thiamine diphosphate + CO2 (R10996, EC 1.2.4.4). Catalysed by 2-oxoisovalerate dehydrogenase E1 component subunit alpha: FRF71_12505; 2-oxoisovalerate dehydrogenase E1 component subunit beta: FRF71_12510.
* 2-(alpha-Hydroxypropyl)thiamine diphosphate + Enzyme N6-(lipoyl)lysine <=> Enzyme N6-(S-propyldihydrolipoyl)lysine + Thiamin diphosphate (R10997, EC 1.2.4.4). Catalysed by 2-oxoisovalerate dehydrogenase E1 component subunit alpha: FRF71_12505; 2-oxoisovalerate dehydrogenase E1 component subunit beta: FRF71_12510.
* Enzyme N6-(S-propyldihydrolipoyl)lysine => Enzyme N6-(dihydrolipoyl)lysine + Propanoyl-CoA. Propanoyl-CoA + Enzyme N6-(dihydrolipoyl)lysine <=> CoA + Enzyme N6-(S-propyldihydrolipoyl)lysine (R10998, EC 2.3.1.168). Catalysed by 2-oxoisovalerate dehydrogenase E2 component (dihydrolipoyl transacylase): FRF71_12515.
* Enzyme N6-(dihydrolipoyl)lysine => Enzyme N6-(lipoyl)lysine. Enzyme N6-(dihydrolipoyl)lysine + NAD+ <=> Enzyme N6-(lipoyl)lysine + NADH + H+ (R07618, EC 1.8.1.4). Catalysed by dihydrolipoyl dehydrogenase: lpdA (FRF71_00930), lpdA (FRF71_13585).
* Acetyl-CoA => Malonyl-CoA. ATP + Acetyl-CoA + HCO3- <=> ADP + Orthophosphate + Malonyl-CoA (R00742, EC 6.4.1.2). Catalysed by acetyl-CoA carboxylase, biotin carboxylase subunit: accC (FRF71_12260); acetyl-CoA carboxylase carboxyl transferase subunit alpha: FRF71_11505; acetyl-CoA carboxylase carboxyl transferase subunit beta: FRF71_00125; acetyl-CoA carboxylase biotin carboxyl carrier protein: accB (FRF71_12265).
* (S)-Methylmalonate semialdehyde => Propanoyl-CoA. (S)-Methylmalonate semialdehyde + CoA + NAD+ <=> Propanoyl-CoA + CO2 + NADH + H+ (R00935, EC 1.2.1.27). Catalysed by malonate-semialdehyde dehydrogenase (acetylating) / methylmalonate-semialdehyde dehydrogenase: FRF71_01985.
* Succinate <=> Succinyl-CoA. ATP + Succinate + CoA <=> ADP + Orthophosphate + Succinyl-CoA (R00405, EC 6.2.1.5). Catalysed by succinyl-CoA synthetase alpha subunit: sucD (FRF71_00910); succinyl-CoA synthetase beta subunit: sucC (FRF71_06680).

[Modules complete in this genome]
* Propanoyl-CoA metabolism, propanoyl-CoA => succinyl-CoA (M00741)
